MapMan bin: Cellular respiration > tricarboxylic acid cycle > aconitase
Species: Medicago truncatula
Database: MapMan bin assignment (PLAZA 5.0)
Identifier: 2.3.2
Parent bin: Cellular respiration > tricarboxylic acid cycle

Genes assigned to this bin (5):
- Medtr1g075520
- Medtr2g067620
- Medtr4g048190
- Medtr5g022940
- Medtr2g088360
